Organism: Arabidopsis thaliana
Source: MapMan bin assignment (MapMan store resource 532)

Genes assigned to this bin (2):
- FNR1 (ferredoxin-NADP[+]-oxidoreductase 1)
- FNR2 (ferredoxin-NADP[+]-oxidoreductase 2)

MapMan bin: Photosynthesis > photophosphorylation > linear electron flow > ferredoxin-NADP reductase (FNR) activity > ferredoxin-NADP oxidoreductase
Identifier: 1.1.5.2.1
Parent bin: Photosynthesis > photophosphorylation > linear electron flow > ferredoxin-NADP reductase (FNR) activity
